Methionine biosynthesis in Candidatus Syntrophocurvum alkaliphilum

Genome GCF_009734445.1 (Clostridia); 6 of 10 orthologous groups present.

- ThrA, Homoserine dehydrogenase (COG0460; EC 1.1.1.3): SYNTR_RS06065 (WP_156203682.1, 429 aa)
- MetA, Homoserine O-succinyltransferase (COG1897; EC 2.3.1.46): SYNTR_RS08090 (WP_156204734.1, 305 aa)
- MET17, O-acetylhomoserine sulfhydrylase (COG2873; EC 2.5.1.49): SYNTR_RS08085 (WP_156204037.1, 427 aa)
- MetH1, Methionine synthase I (cobalamin-dependent), methyltransferase domain (COG0646; EC 2.1.1.13): SYNTR_RS06525 (WP_156203767.1, 841 aa)
- MetH2, Methionine synthase I, cobalamin-binding domain (COG1410; EC 2.1.1.13): SYNTR_RS06525 (WP_156203767.1, 841 aa)
- MetK, S-adenosylmethionine synthetase (COG0192; EC 2.5.1.6): SYNTR_RS05010 (WP_243140239.1, 397 aa)
Not found in this genome: MetC (COG0626), MET2 (COG2021), MetE (COG0620), MetK2 (COG1812)
